# Abcb8
Organism: Mus musculus (translated from human by orthology)
Identifier: Q9CXJ4
Protein name: Mitochondrial potassium channel ATP-binding subunit

Regulation collected from pathway and interaction resources:
1. Sp1 induces transcription of Abcb8 [ENCODE-proximal, ExTRI, TRRUST, DoRothEA confidence D; PMID 21046154]
2. Binding partners, no direction known: Abcb8 [HINT, HPRD; PMID 33872987, 9878413]; Noa1 [HPRD, SPIKE; PMID 16169070, 17145710]; Sat1 [HPRD, SPIKE; PMID 16169070]